Polyketide sugar unit biosynthesis in unclassified Muribaculaceae (metagenomic species pangenome msp_0684)
Subsystem of Gut microbiome atlas model msp_0684, a genome-scale metabolic model of unclassified Muribaculaceae (metagenomic species pangenome msp_0684). It holds 3 reactions.
The model file names no subsystems; reactions are grouped by the subsystem or pathway that their identifiers have in BiGG, VMH, KEGG or MetaCyc, so a group may be only a fragment of its pathway.

1. rxn04285, EC 2.6.1.89
   2-Oxoglutarate + dTDP-3-amino-3,6-dideoxy-D-glucose → L-Glutamate + dTDP-3-oxo-6-deoxy-D-glucose  (cytosol)

2. rxn04288, EC 2.6.1.-
   2-Oxoglutarate + dTDP-3-amino-3,4,6-trideoxy-D-glucose → L-Glutamate + dTDP-3-oxo-4,6-dideoxy-D-glucose  (cytosol)

3. dTDP-4-oxo-2,6-dideoxy-D-glucose:NADP+ 3-oxidoreductase, EC 1.1.1.-
   NADPH + H+ + dTDP-3,4-dioxo-2,6-dideoxy-D-glucose ⇌ NADP + dTDP-4-oxo-2,6-dideoxy-D-glucose  (cytosol)